RNA processing > organelle machinery > post-transcriptional gene expression regulation > plastidial mRNA processing factor (DG1)
Oropetium thomaeum, MapMan bin assignment (PLAZA 5.0)

Identifier: 16.11.5.11
Parent bin: RNA processing > organelle machinery > post-transcriptional gene expression regulation

Genes assigned to this bin (1):
- Ot_Chr4_g25164
